Siroheme biosynthesis in Phyllobacterium endophyticum

Class: Porphyrin-containing compound metabolism. Proteins placed by automatic annotation (unreviewed entries).

Sub-pathway: sirohydrochlorin from precorrin-2
Step 1 of 1: precorrin-2 dehydrogenase (EC 1.3.1.76). Genes: cobA (CU100_02010, A0A2P7AZF0)
  precorrin-2 + NAD(+) = sirohydrochlorin + NADH + 2 H(+) [RHEA:15613]

Not placed at a step:
Other members. Genes: cobA (CU100_07985, A0A2P7ATW4)
